CDP-diacylglycerol biosynthesis in Arcanobacterium bovis

Class: Phospholipid metabolism. Proteins placed by automatic annotation (unreviewed entries).

Sub-pathway: CDP-diacylglycerol from sn-glycerol 3-phosphate
Step 3 of 3: phosphatidate cytidylyltransferase (EC 2.7.7.41). Genes: EZJ44_02035 (A0A4Q9V0W1)
  a 1,2-diacyl-sn-glycero-3-phosphate + CTP + H(+) = a CDP-1,2-diacyl-sn-glycerol + diphosphate [RHEA:16229]
